# External stimuli response > temperature > cold response > cold-responsive protein kinase (CRPK)

Organism: Fragaria vesca
Source: MapMan bin assignment (PLAZA 5.0)

Genes assigned to this bin (2):
- FvH4_3g16070
- FvH4_3g18580

Identifier: 26.4.3.3
Parent bin: External stimuli response > temperature > cold response
